One subsystem of EMBL GEMs Donghicola eburneus DSM 29127, a genome-scale metabolic model of Donghicola eburneus DSM 29127: 3 reactions and 2 genes.
The model file names no subsystems; reactions are grouped by the subsystem or pathway that their identifiers have in BiGG, VMH, KEGG or MetaCyc, so a group may be only a fragment of its pathway.

reaction | equation | compartment | EC | gene rule | PMID
L-2,3,4,5-tetrahydrodipicolinate N2-acetyltransferase | Acetyl-CoA + H2O + 2,3,4,5-Tetrahydrodipicolinate -> CoA + N-Acetyl-L-2-amino-6-oxopimelate | cytosol | 2.3.1.89 | WP_092464780.1 | -
E N-acetyl-L,L-diaminopimelate aminotransferase | L-Glutamate + N-Acetyl-L-2-amino-6-oxopimelate <-> 2-Oxoglutarate + N6-Acetyl-LL-2,6-diaminoheptanedioate | cytosol | 2.6.1.- | WP_072705083.1 | -
N-acetyl-L,L-diaminopimelate deacetylase | H2O + N6-Acetyl-LL-2,6-diaminoheptanedioate <-> LL-2,6-Diaminoheptanedioate + Acetate | cytosol | 3.5.1.47 | - | -

Genes: WP_072705083.1, WP_092464780.1

Subsystem: Lysine biosynthesis